A KEGG organism pathway
Organism: Pyrenophora tritici-repentis (Eukaryotes > Fungi > Ascomycetes > Dothideomycetes)
The steps and any description are KEGG's general ones. This genome's genes are matched to them by orthology.

Reactions:
- L-Glutamate => L-Glutamyl 5-phosphate. ATP + L-Glutamate <=> ADP + L-Glutamyl 5-phosphate (R00239, EC 2.7.2.11). Catalysed by glutamate 5-kinase: PtrM4_071820 (6349533).
- L-Glutamyl 5-phosphate => L-Glutamate 5-semialdehyde. L-Glutamate 5-semialdehyde + Orthophosphate + NADP+ <=> L-Glutamyl 5-phosphate + NADPH + H+ (R03313, EC 1.2.1.41). Catalysed by glutamate-5-semialdehyde dehydrogenase: PtrM4_001350 (6349756).

The pathway described above: Carbapenem biosynthesis - Pyrenophora tritici-repentis
KEGG pathway ptrr00332
Class: Metabolism > Biosynthesis of other secondary metabolites
